Organism: Muntiacus muntjak. Proteins placed by automatic annotation (unreviewed entries).

Member: gluconokinase (EC 2.7.1.12). Genes: FD754_014109 (A0A5N3VJ98)
  D-gluconate + ATP = 6-phospho-D-gluconate + ADP + H(+) [RHEA:19433]

Pathway: D-gluconate degradation (carbohydrate acid metabolism) in Muntiacus muntjak.
